L-serine biosynthesis in Evansella cellulosilytica DSM 2522

Class: Amino-acid biosynthesis. Proteins placed by automatic annotation (unreviewed entries).

Sub-pathway: L-serine from 3-phospho-D-glycerate
Step 1 of 3: phosphoglycerate dehydrogenase (EC 1.1.1.95); 2-oxoglutarate reductase (EC 1.1.1.399). Genes: Bcell_2366 (E6TRB3)
  (2R)-3-phosphoglycerate + NAD(+) = 3-phosphooxypyruvate + NADH + H(+) [RHEA:12641]
  (R)-2-hydroxyglutarate + NAD(+) = 2-oxoglutarate + NADH + H(+) [RHEA:49612]
Step 2 of 3: phosphoserine transaminase (EC 2.6.1.52). Genes: serC (Bcell_1470, E6TUH7)
  O-phospho-L-serine + 2-oxoglutarate = 3-phosphooxypyruvate + L-glutamate [RHEA:14329]
  4-(phosphooxy)-L-threonine + 2-oxoglutarate = (R)-3-hydroxy-2-oxo-4-phosphooxybutanoate + L-glutamate [RHEA:16573]
